Porphyrin metabolism - Staphylococcus ureilyticus
KEGG pathway sury00860
Organism: Staphylococcus ureilyticus (Prokaryotes > Bacteria > Bacilli > Staphylococcus)
The steps and any description are KEGG's general ones. This genome's genes are matched to them by orthology.
Class: Metabolism > Metabolism of cofactors and vitamins

[Heme biosynthesis, bacteria, glutamyl-tRNA => coproporphyrin III => heme (module M00926, complete in this genome)]
(1) L-Glutamyl-tRNA(Glu) => (S)-4-Amino-5-oxopentanoate. L-Glutamyl-tRNA(Glu) + NADPH + H+ <=> (S)-4-Amino-5-oxopentanoate + tRNA(Glu) + NADP+ (R04109, EC 1.2.1.70). Catalysed by glutamyl-tRNA reductase: hemA (MUA21_07050).
(2) (S)-4-Amino-5-oxopentanoate => 5-Aminolevulinate. 5-Aminolevulinate <=> (S)-4-Amino-5-oxopentanoate (R02272, EC 5.4.3.8). Catalysed by glutamate-1-semialdehyde 2,1-aminomutase: hemL (MUA21_07025), MUA21_08060.
(3) 5-Aminolevulinate => Porphobilinogen. 2 5-Aminolevulinate <=> Porphobilinogen + 2 H2O (R00036, EC 4.2.1.24). Catalysed by porphobilinogen synthase: hemB (MUA21_07030).
(4) Porphobilinogen => Hydroxymethylbilane. 4 Porphobilinogen + H2O <=> Hydroxymethylbilane + 4 Ammonia (R00084, EC 2.5.1.61). Catalysed by hydroxymethylbilane synthase: hemC (MUA21_07040).
(5) Hydroxymethylbilane => Uroporphyrinogen III. Hydroxymethylbilane <=> Uroporphyrinogen III + H2O (R03165, EC 4.2.1.75). Catalysed by uroporphyrinogen-III synthase: MUA21_07035.
(6) Uroporphyrinogen III => Coproporphyrinogen III. Uroporphyrinogen III <=> Coproporphyrinogen III + 4 CO2 (R03197, EC 4.1.1.37). Catalysed by uroporphyrinogen decarboxylase: hemE (MUA21_07735).
(7) Coproporphyrinogen III => Coproporphyrin III. Coproporphyrinogen III + 3 Oxygen <=> Coproporphyrin III + 3 Hydrogen peroxide (R04178, EC 1.3.3.15). Catalysed by protoporphyrinogen/coproporphyrinogen III oxidase: hemY (MUA21_07725).
(8) Coproporphyrin III => Fe-coproporphyrin III. Fe-coproporphyrin III + 2 H+ <=> Coproporphyrin III + Fe2+ (R11329, EC 4.99.1.9). Catalysed by protoporphyrin/coproporphyrin ferrochelatase: hemH (MUA21_07730).
(9) Fe-coproporphyrin III => Heme. Fe-coproporphyrin III + 2 Hydrogen peroxide <=> Heme + 2 CO2 + 4 H2O (R11522, EC 1.3.98.5). Catalysed by hydrogen peroxide-dependent heme synthase: MUA21_01615.

[Siroheme biosynthesis, glutamyl-tRNA => siroheme (module M00846, complete in this genome)]
(1) L-Glutamyl-tRNA(Glu) => (S)-4-Amino-5-oxopentanoate. Reaction R04109 (hemA), as in step 1 of module M00926.
(2) (S)-4-Amino-5-oxopentanoate => 5-Aminolevulinate. Reaction R02272 (hemL, MUA21_08060), as in step 2 of module M00926.
(3) 5-Aminolevulinate => Porphobilinogen. Reaction R00036 (hemB), as in step 3 of module M00926.
(4) Porphobilinogen => Hydroxymethylbilane. Reaction R00084 (hemC), as in step 4 of module M00926.
(5) Hydroxymethylbilane => Uroporphyrinogen III. Reaction R03165 (MUA21_07035), as in step 5 of module M00926.
(6) Uroporphyrinogen III => Precorrin 2. 2 S-Adenosyl-L-methionine + Uroporphyrinogen III <=> 2 S-Adenosyl-L-homocysteine + Precorrin 2 (R03194, EC 2.1.1.107). Catalysed by uroporphyrin-III C-methyltransferase: cobA (MUA21_10240), cobA (MUA21_12945).
(7) Precorrin 2 => Sirohydrochlorin. Precorrin 2 + NAD+ <=> Sirohydrochlorin + NADH + H+ (R03947, EC 1.3.1.76). Catalysed by precorrin-2 dehydrogenase: MUA21_12935.
(8) Sirohydrochlorin => Siroheme. Siroheme + 2 H+ <=> Fe2+ + Sirohydrochlorin (R02864, EC 4.99.1.4). Catalysed by sirohydrochlorin ferrochelatase: MUA21_12940.

[Heme biosynthesis, plants and bacteria, glutamate => heme (module M00121, partly present)]
(1) L-Glutamate => L-Glutamyl-tRNA(Glu). Reaction R05578. No gene is listed for this step.
(2) L-Glutamyl-tRNA(Glu) => (S)-4-Amino-5-oxopentanoate. Reaction R04109 (hemA), as in step 1 of module M00926.
(3) (S)-4-Amino-5-oxopentanoate => 5-Aminolevulinate. Reaction R02272 (hemL, MUA21_08060), as in step 2 of module M00926.
(4) 5-Aminolevulinate => Porphobilinogen. Reaction R00036 (hemB), as in step 3 of module M00926.
(5) Porphobilinogen => Hydroxymethylbilane. Reaction R00084 (hemC), as in step 4 of module M00926.
(6) Hydroxymethylbilane => Uroporphyrinogen III. Reaction R03165 (MUA21_07035), as in step 5 of module M00926.
(7) Uroporphyrinogen III => Coproporphyrinogen III. Reaction R03197 (hemE), as in step 6 of module M00926.
(8) Coproporphyrinogen III => Protoporphyrinogen IX. Reaction R03220 or R06895. No gene is listed for this step.
(9) Protoporphyrinogen IX => Protoporphyrin. Protoporphyrinogen IX + 3 Oxygen <=> Protoporphyrin + 3 Hydrogen peroxide (R03222, EC 1.3.3.4). Catalysed by protoporphyrinogen/coproporphyrinogen III oxidase: hemY.
(10) Protoporphyrin => Heme. Protoporphyrin + Fe2+ <=> Heme + 2 H+ (R00310, EC 4.98.1.1). Catalysed by protoporphyrin/coproporphyrin ferrochelatase: hemH.

[Further reactions]
- Uroporphyrinogen I => Coproporphyrinogen I. Uroporphyrinogen I <=> Coproporphyrinogen I + 4 CO2 (R04972, EC 4.1.1.37). Catalysed by uroporphyrinogen decarboxylase: hemE.
- Bilirubin beta-diglucuronide => D-Urobilinogen. Bilirubin beta-diglucuronide + 2 H2O + 3 Reduced acceptor <=> D-Urobilinogen + 2 D-Glucuronate + 3 Acceptor (R04979, EC 3.2.1.31). Catalysed by beta-glucuronidase: uidA (MUA21_10650).
- Heme => Heme O. Heme + H2O + trans,trans-Farnesyl diphosphate <=> Heme O + Diphosphate (R07411, EC 2.5.1.141). Catalysed by heme o synthase: cyoE (MUA21_04085).
- Heme O => Heme A. Heme O + H2O + 2 Acceptor <=> Heme A + 2 Reduced acceptor (R07412, EC 1.17.99.9). Catalysed by heme a synthase: MUA21_04080.
- Heme => 5-Oxo-delta-bilirubin + Fe2+. Heme + 5 Reduced acceptor + 4 Oxygen <=> 5-Oxo-delta-bilirubin + Fe2+ + Formaldehyde + 5 Acceptor + 4 H2O (R10468, EC 1.14.99.48). Catalysed by heme oxygenase (staphylobilin-producing): MUA21_09170.

[Modules complete in this genome]
- Siroheme biosynthesis, glutamyl-tRNA => siroheme (M00846)
- Heme biosynthesis, bacteria, glutamyl-tRNA => coproporphyrin III => heme (M00926)
